Organism: Streptomyces griseomycini. Proteins placed by automatic annotation (unreviewed entries).

Other members. Genes: FHS37_000748 (A0A7W7PNS3), FHS37_002545 (A0A7W7PQD7), FHS37_005673 (A0A7W7PUL1)

Pathway: xylan degradation (glycan degradation) in Streptomyces griseomycini.
